# Lipid metabolism > lipid trafficking > endoplasmic reticulum-plasma membrane lipid transfer > lipid transfer protein (ORP3a)

Organism: Solanum lycopersicum
Source: MapMan bin assignment (PLAZA 5.0)

Genes assigned to this bin (1):
- LOC101262763 (oxysterol-binding protein-related protein 3A-like)

Identifier: 5.8.1.1
Parent bin: Lipid metabolism > lipid trafficking > endoplasmic reticulum-plasma membrane lipid transfer
